Non-phosphorylated Entner-Doudoroff pathway in Silvimonas soli 17-6

Genome GCF_030035605.1 (Betaproteobacteria); 10 of 11 orthologous groups present.

- Gdh, Glucose 1-dehydrogenase (COG1063; EC 1.1.1.47): N7220_RS09765 (WP_283151264.1, 345 aa), N7220_RS12260 (WP_283147803.1, 346 aa)
  (1) D-glucose + NADP(+) = D-glucono-1,5-lactone + NADPH + H(+). (2) D-glucose + NAD(+) = D-glucono-1,5-lactone + NADH + H(+)
- Gld, Glucose 1-dehydrogenase (COG2303; EC 1.1.5.9): N7220_RS05135 (WP_283150391.1, 540 aa)
  a quinone + D-glucose = D-glucono-1,5-lactone + a quinol
- Gnl, Gluconolactonase (COG3386; EC 3.1.1.17): N7220_RS16700 (WP_283148652.1, 296 aa), N7220_RS18825 (WP_283149071.1, 420 aa)
  D-glucono-1,5-lactone + H2O = D-gluconate + H(+)
- GntK, Gluconate kinase (COG3265; EC 2.7.1.12): N7220_RS08810 (WP_283151080.1, 161 aa)
  D-gluconate + ATP = 6-phospho-D-gluconate + ADP + H(+)
- GntF, Gluconate kinase (COG1070; EC 2.7.1.12): N7220_RS00965 (WP_283149603.1, 489 aa), N7220_RS10760 (WP_283151430.1, 489 aa)
  D-gluconate + ATP = 6-phospho-D-gluconate + ADP + H(+)
- Gad, Gluconate dehydratase (COG4948; EC 4.2.1.39): N7220_RS17650 (WP_283148837.1, 367 aa), N7220_RS18985 (WP_283149102.1, 392 aa)
  D-gluconate = 2-dehydro-3-deoxy-D-gluconate + H2O
- CutA, Glyceraldehyde dehydrogenase large chain (COG1529; EC 1.2.99.8): N7220_RS00130 (WP_283149441.1, 735 aa)
  D-glyceraldehyde + A + H2O = (R)-glycerate + AH2 + H(+)
- CutB, Glyceraldehyde dehydrogenase medium chain (COG1319; EC 1.2.99.8): N7220_RS00125 (WP_283149440.1, 327 aa)
  D-glyceraldehyde + A + H2O = (R)-glycerate + AH2 + H(+)
- CutC, Glyceraldehyde dehydrogenase small chain (COG2080; EC 1.2.99.8): N7220_RS00120 (WP_283149439.1, 221 aa)
  D-glyceraldehyde + A + H2O = (R)-glycerate + AH2 + H(+)
- GarK, Glycerate 2-kinase (COG1929; EC 2.7.1.165): N7220_RS15110 (WP_283148349.1, 381 aa)
  (R)-glycerate + ATP = (2R)-2-phosphoglycerate + ADP + H(+)
Not found in this genome: GckA (COG2379)
